Organism: Sus scrofa
Source: Rat Genome Database Pathway Ontology annotations
Evidence codes: ISO sequence orthology

Genes annotated directly (7):
- SAT1 (spermidine/spermine N1-acetyltransferase 1): ISO PMID:2292587
- SMS (spermine synthase): ISO from SMPDB
- MAT2A (methionine adenosyltransferase 2A): ISO from SMPDB
- ODC1 (ornithine decarboxylase 1): ISO from SMPDB; ISO PMID:10430362
- SRM (spermidine synthase): ISO from SMPDB; ISO PMID:16931179; ISO PMID:23073625
- AMD1 (adenosylmethionine decarboxylase 1): ISO from SMPDB; ISO PMID:10430362
- MAT2B (methionine adenosyltransferase 2B): ISO from SMPDB

Pathway: spermidine metabolic pathway
Polyamine metabolism plays important roles in a number of cellular processes. Spermidine and spermine are formed in two consecutive reactions carried out by distinct enzymes that employ the decarboxylated form of AdoMet as an aminopropyl donor.
Identifier: PW:0000396
Parent terms: is a polyamine metabolic pathway
